One subsystem of EMBL GEMs Leptolyngbya boryana dg5, a genome-scale metabolic model of Leptolyngbya boryana dg5: 4 reactions and 4 genes.
The model file names no subsystems; reactions are grouped by the subsystem or pathway that their identifiers have in BiGG, VMH, KEGG or MetaCyc, so a group may be only a fragment of its pathway.

1. Malic enzyme (NADP), EC 1.1.1.40
   L-Malate + NADP+ -> CO2 + NADPH + Pyruvate  (cytosol)
   Genes: WP_017285666.1

2. Inorganic diphosphatase, EC 3.6.1.1
   H2O + Diphosphate -> H+ + 2 Phosphate  (cytosol)
   Genes: WP_017286603.1 or WP_017287620.1

3. Inorganic triphosphatase, EC 3.6.1.25
   H2O + Inorganic triphosphate -> H+ + Phosphate + Diphosphate  (cytosol)
   Genes: WP_017286603.1

4. Phosphoenolpyruvate carboxylase, EC 4.1.1.31
   CO2 + H2O + Phosphoenolpyruvate -> H+ + Oxaloacetate + Phosphate  (cytosol)
   Genes: WP_017287152.1

Subsystem: Anaplerotic Reactions